# mRNA surveillance pathway - Dasypus novemcinctus (nine-banded armadillo)
KEGG pathway dnm03015
Organism: Dasypus novemcinctus (nine-banded armadillo) (Eukaryotes > Animals > Mammals > other Eutheria)
The steps and any description are KEGG's general ones. This genome's genes are matched to them by orthology.
Class: Genetic Information Processing > Translation

The mRNA surveillance pathway is a quality control mechanism that detects and degrades abnormal mRNAs. These pathways include nonsense-mediated mRNA decay (NMD), nonstop mRNA decay (NSD), and no-go decay (NGD). NMD is a mechanism that eliminates mRNAs containing premature translation-termination codons (PTCs). In vertebrates, PTCs trigger efficient NMD when located upstream of an exon junction complex (EJC). Upf3, together with Upf1 and Upf2, may signal the presence of the PTC to the 5'end of the transcript, resulting in decapping and rapid exonucleolytic digestion of the mRNA. In the NSD pathway, which targets mRNAs lacking termination codons, the ribosome is believed to translate through the 3' untranslated region and stall at the end of the poly(A) tail. NSD involves an eRF3-like protein, Ski7p, which is hypothesized to bind the empty A site of the ribosome and recruit the exosome to degrade the mRNA from the 3' end. NGD targets mRNAs with stalls in translation elongation for endonucleolytic cleavage in a process involving the Dom34 and Hbs1 proteins.

[Interactions and regulation (reference wiring, genes placed by orthology)]
- NCBP1 binds NCBP2 and UPF1.
- NUDT21 binds CPSF6/CPSF7.
- CLP1 binds PCF11.
- The complex of FIP1L1 + CPSF3 + CPSF2 + CPSF1 + CPSF4/CPSF4L binds the complex of WDR33 + WDR82 + PPP1CC/PPP1CB/PPP1CA + SSU72.
- NXF1/101418984 [NXF]/101434080 [NXF] binds NXT2/NXT1/101434877 [NXT1_2].
- SYMPK binds the complex of CSTF1 + CSTF2/CSTF2T/101416200 [CSTF2] + CSTF3.
- MSI1/MSI2/DAZAP1 binds PABPC1L group (PABPC1L, PABPC1, PABPC1L2A, PABPC4L, PABPC4).
- ETF1 binds the complex of UPF1 + UPF2 + UPF3A/UPF3B.
- The complex of UPF1 + UPF2 + UPF3A/UPF3B binds GSPT2/GSPT1.
- GSPT2/GSPT1 binds PABPC1L group.
- SMG1 binds PPP2CA group (PPP2CA, PPP2CB, PPP2R1A, PPP2R1B, PPP2R2A, PPP2R2D, PPP2R2C, PPP2R2B, PPP2R3A, PPP2R3C, PPP2R5E, PPP2R5D, PPP2R5C, PPP2R5B, PPP2R5A, 101438696 [PPP2R3]) and SMG7.
- SMG1 activates UPF1 by phosphorylation and binding.
- SMG7 binds SMG5 and UPF1.
- SMG5 binds UPF1.
- PPP2CA group binds SMG5 and SMG6.
- SMG6 binds UPF1.
- HBS1L binds PELO.

[Genes]
- PPP2R1A (101410694): LOW QUALITY PROTEIN: serine/threonine-protein phosphatase 2A 65 kDa regulatory subunit A alpha isoform [K03456]
- PPP2CA (101411009): serine/threonine-protein phosphatase 2A catalytic subunit alpha isoform [K04382; EC 3.1.3.16]
- MSI1 (101411046): RNA-binding protein Musashi homolog 1 [K14411]
- SAP18 (101411226): histone deacetylase complex subunit SAP18 [K14324]
- CPSF2 (101411315): cleavage and polyadenylation specificity factor subunit 2 [K14402]
- PPP2R5E (101411471): serine/threonine-protein phosphatase 2A 56 kDa regulatory subunit epsilon isoform [K11584]
- PYM1 (101411952): partner of Y14 and mago isoform X1 [K14294]
- SMG6 (101412130): telomerase-binding protein EST1A isoform X1 [K11124; EC 3.1.-.-]
- UPF2 (101412849): regulator of nonsense transcripts 2 isoform X1 [K14327]
- FUS (101412934): RNA-binding protein FUS isoform X1 [K13098]
- PPP2R1B (101413382): serine/threonine-protein phosphatase 2A 65 kDa regulatory subunit A beta isoform isoform X4 [K03456]
- ACIN1 (101413618): apoptotic chromatin condensation inducer in the nucleus isoform X1 [K12875]
- PELO (101413743): protein pelota homolog [K06965]
- NXT2 (101415090): NTF2-related export protein 2 isoform X2 [K14285]
- CPSF6 (101416154): cleavage and polyadenylation specificity factor subunit 6 isoform X2 [K14398]
- 101416200: cleavage stimulation factor subunit 2 [K14407]
- PPP2R2A (101416613): serine/threonine-protein phosphatase 2A 55 kDa regulatory subunit B alpha isoform isoform X3 [K04354]
- SMG1 (101416653): serine/threonine-protein kinase SMG1 isoform X1 [K08873; EC 2.7.11.1]
- PABPC1L (101416864): polyadenylate-binding protein 1-like isoform X1 [K13126]
- NCBP1 (101417095): nuclear cap-binding protein subunit 1 isoform X1 [K12882]
- WDR82 (101417117): WD repeat-containing protein 82 [K14962]
- PABPC1 (101417983): polyadenylate-binding protein 1 isoform X1 [K13126]
- HBS1L (101418794): HBS1-like protein isoform X1 [K14416]
- 101418984: nuclear RNA export factor [K14284]
- CSTF1 (101419136): cleavage stimulation factor subunit 1 isoform X2 [K14406]
- PPP2R2D (101420251): serine/threonine-protein phosphatase 2A 55 kDa regulatory subunit B delta isoform [K04354]
- PPP2R3A (101420952): serine/threonine-protein phosphatase 2A regulatory subunit B'' subunit alpha isoform X1 [K11583]
- DDX39B (101421761): spliceosome RNA helicase DDX39B [K12812; EC 5.6.2.7]
- PABPC1L2A (101421779): polyadenylate-binding protein [K13126]
- NUDT21 (101421946): cleavage and polyadenylation specificity factor subunit 5 [K14397]
- WDR33 (101422407): pre-mRNA 3' end processing protein WDR33 [K15542]
- 101422842: ATP-dependent RNA helicase DDX19/DBP5 [K18655; EC 5.6.2.7]
- SMG7 (101423528): LOW QUALITY PROTEIN: protein SMG7 [K14409]
- PPP2R2C (101424579): protein phosphatase 2, regulatory subunit B, gamma isoform X1 [K04354]
- DDX19A (101424894): ATP-dependent RNA helicase DDX19/DBP5 [K18655; EC 5.6.2.7]
- PABPN1L (101425540): embryonic polyadenylate-binding protein 2 [K14396]
- PPP2R5D (101425904): serine/threonine-protein phosphatase 2A 56 kDa regulatory subunit delta isoform [K11584]
- CPSF3 (101426833): cleavage and polyadenylation specificity factor subunit 3 [K14403; EC 3.1.27.-]
- MAGOH (101426927): protein mago nashi homolog [K12877]
- PCF11 (101427560): pre-mRNA cleavage complex 2 protein Pcf11 isoform X2 [K14400]
- GSPT2 (101427743): peptide chain release factor subunit 3 [K03267]
- UPF3A (101428348): regulator of nonsense transcripts 3A isoform X1 [K14328]
- UPF3B (101428514): regulator of nonsense transcripts 3B isoform X1 [K14328]
- FIP1L1 (101429612): pre-mRNA 3'-end-processing factor FIP1 isoform X2 [K14405]
- NXT1 (101430233): NTF2-related export protein 1 [K14285]
- UPF1 (101430534): regulator of nonsense transcripts 1 [K14326; EC 5.6.2.5, 5.6.2.3]
- PPP2R3C (101430585): serine/threonine-protein phosphatase 2A regulatory subunit B'' subunit gamma isoform X1 [K11583]
- MSI2 (101431581): RNA-binding protein Musashi homolog 2 isoform X2 [K14411]
- CSTF3 (101431840): cleavage stimulation factor subunit 3 [K14408]
- SRRM1 (101432451): serine/arginine repetitive matrix protein 1 isoform X1 [K13171]
- PPP2CB (101433564): serine/threonine-protein phosphatase 2A catalytic subunit beta isoform [K04382; EC 3.1.3.16]
- 101434080: nuclear RNA export factor [K14284]
- PPP2R5C (101434268): serine/threonine-protein phosphatase 2A 56 kDa regulatory subunit gamma isoform [K11584]
- 101434877: NTF2-related export protein 1/2 [K14285]
- SSU72 (101434933): RNA polymerase II subunit A C-terminal domain phosphatase SSU72 [K15544; EC 3.1.3.16]
- PAPOLG (101435270): poly(A) polymerase gamma isoform X1 [K14376; EC 2.7.7.19]
- PNN (101435398): pinin [K13114]
- TARDBP (101435926): TAR DNA-binding protein 43 [K23600]
- PAPOLA (101436060): poly(A) polymerase alpha isoform X1 [K14376; EC 2.7.7.19]
- RNMT (101437079): mRNA cap guanine-N7 methyltransferase [K00565; EC 2.1.1.56]
- PPP2R5B (101437422): serine/threonine-protein phosphatase 2A 56 kDa regulatory subunit beta isoform [K11584]
- NXF1 (101437617): nuclear RNA export factor 1 [K14284]
- CPSF4 (101438302): cleavage and polyadenylation specificity factor subunit 4 isoform X1 [K14404]
- 101438696: serine/threonine-protein phosphatase 2A regulatory subunit B'' subunit beta-like isoform X1 [K11583]
- GLE1 (101438850): nucleoporin GLE1 [K18723]
- CLP1 (101439531): polyribonucleotide 5'-hydroxyl-kinase Clp1 [K14399; EC 2.7.1.78]
- CSTF2 (101439707): cleavage stimulation factor subunit 2 [K14407]
- 101439777: protein mago nashi [K12877]
- PABPC4L (101439892): polyadenylate-binding protein 4-like [K13126]
- CASC3 (101440198): protein CASC3 isoform X1 [K14323]
- PPP1CC (101440357): serine/threonine-protein phosphatase PP1-gamma catalytic subunit [K06269; EC 3.1.3.16]
- PPP2R5A (101440765): serine/threonine-protein phosphatase 2A 56 kDa regulatory subunit alpha isoform [K11584]
- PPP1CB (101441254): serine/threonine-protein phosphatase PP1-beta catalytic subunit [K06269; EC 3.1.3.16]
- CPSF1 (101441270): cleavage and polyadenylation specificity factor subunit 1 [K14401]
- CPSF4L (101441773): putative cleavage and polyadenylation specificity factor subunit 4-like protein [K14404]
- ALYREF (101441805): THO complex subunit 4 [K12881]
- RNGTT (101442726): LOW QUALITY PROTEIN: mRNA-capping enzyme [K13917; EC 2.7.7.50, 3.6.1.74]
- SMG5 (101443397): protein SMG5 [K11125]
- PPP2R2B (101444108): serine/threonine-protein phosphatase 2A 55 kDa regulatory subunit B beta isoform isoform X1 [K04354]
- NCBP2 (101444310): nuclear cap-binding protein subunit 2 [K12883]
- RNPS1 (101444508): RNA-binding protein with serine-rich domain 1 isoform X1 [K14325]
- PPP1CA (101444762): LOW QUALITY PROTEIN: serine/threonine-protein phosphatase PP1-alpha catalytic subunit [K06269; EC 3.1.3.16]
- PABPN1 (101444857): polyadenylate-binding protein 2 [K14396]
- DAZAP1 (101445037): DAZ-associated protein 1 isoform X1 [K14411]
- ETF1 (101445092): eukaryotic peptide chain release factor subunit 1 [K03265]
- CPSF7 (101445856): cleavage and polyadenylation specificity factor subunit 7 isoform X1 [K14398]
- EIF4A3 (101446038): eukaryotic initiation factor 4A-III [K13025; EC 5.6.2.7]
- SYMPK (101446408): symplekin [K06100]
- PABPC4 (101446439): polyadenylate-binding protein 4 isoform X3 [K13126]
- GSPT1 (101447728): eukaryotic peptide chain release factor GTP-binding subunit ERF3A isoform X1 [K03267]
- CSTF2T (101447865): cleavage stimulation factor subunit 2 tau variant [K14407]
- RBM8A (101447883): RNA-binding protein 8A [K12876]
- PAPOLB (105745704): LOW QUALITY PROTEIN: poly(A) polymerase beta [K14376; EC 2.7.7.19]

[Related pathways]
- Nucleocytoplasmic transport; RNA degradation; Spliceosome
